AGORA2 Helicobacter apodemus SCJK1: Pyruvate metabolism
Organism: Helicobacter apodemus SCJK1
9 reactions and 15 genes.
Reactions are grouped by the subsystem they have in other AGORA2 strains.

- Aminoacetaldehyde + H2O + NAD+ <-> Glycine + 2 H+ + NADH in the cytoplasm. aldehyde dehydrogenase (aminoacetaldehyde, nad[c]) (EC 1.2.1.3), encoded by CDV25_RS02845 or CDV25_RS06505.
- Acetyl-CoA + Carboxybiotin-carboxyl-carrier protein -> Holocarboxylase (biotin covalent bound to Lys residue of apoC) + Malonyl-CoA in the cytoplasm. Acetyl-CoA:carbon-dioxide ligase (ADP-forming) (EC 6.4.1.2), encoded by CDV25_RS08815 and CDV25_RS03395.
- Acetate + ATP <-> Acetyl phosphate + ADP in the cytoplasm. acetate kinase (EC 2.7.2.1), encoded by CDV25_RS00995.
- Acetyl-CoA + phosphate <-> Acetyl phosphate + CoA in the cytoplasm. phosphotransacetylase (EC 2.3.1.8), encoded by CDV25_RS01000.
- D-Glyceraldehyde + H+ + NADH <-> Glycerol + NAD+ in the cytoplasm. alcohol dehydrogenase (glycerol) (EC 1.1.1.1), encoded by CDV25_RS00680 or CDV25_RS02850.
- H2O + (R)-S-lactoylglutathionate(1-) -> Reduced glutathione + H+ + D-lactate in the cytoplasm. Hydroxyacylglutathione Hydrolase (EC 3.1.2.6), encoded by CDV25_RS06910.
- L-malate + NADP+ -> CO2 + NADPH + Pyruvate in the cytoplasm. Malic Enzyme (NADP) (EC 1.1.1.40), encoded by CDV25_RS07655.
- Acetyl-CoA + CO2 + Reduced ferredoxin <-> CoA + Oxidized ferredoxin + H+ + Pyruvate in the cytoplasm. Pyruvate-flavodoxin oxidoreductase (EC 1.2.7.-) (EC 1.2.7.1), encoded by CDV25_RS04010 or CDV25_RS03995 or CDV25_RS04000 or CDV25_RS04005.
- H+ + Oxaloacetate + phosphate <-> CO2 + H2O + Phosphoenolpyruvate in the cytoplasm. phosphoenolpyruvate carboxylase, reversible (EC 4.1.1.31), encoded by CDV25_RS06110.